Glycogen biosynthesis in Cohaesibacter marisflavi

Class: Glycan biosynthesis. Proteins placed by automatic annotation (unreviewed entries).

Member: glucose-1-phosphate adenylyltransferase (EC 2.7.7.27). Genes: glgC (SAMN04488056_11246, A0A1I5JR75)
  alpha-D-glucose 1-phosphate + ATP + H(+) = ADP-alpha-D-glucose + diphosphate [RHEA:12120]
Member: starch synthase (EC 2.4.1.21). Genes: glgA (SAMN04488056_11247, A0A1I5JR99)
  [(1->4)-alpha-D-glucosyl](n) + ADP-alpha-D-glucose = [(1->4)-alpha-D-glucosyl](n+1) + ADP + H(+) [RHEA:18189]
Other members. Genes: glgB (SAMN04488056_11245, A0A1I5JS13)
